Biosynthesis of vancomycin group antibiotics - Diaphorobacter aerolatus
KEGG pathway daer01055
Organism: Diaphorobacter aerolatus (Prokaryotes > Bacteria > Betaproteobacteria > Diaphorobacter)
Projected from a reference pathway through KEGG orthologs, so not all of it need apply to this organism.
Class: Metabolism > Metabolism of terpenoids and polyketides

Reactions
* dTDP-glucose => dTDP-4-oxo-6-deoxy-D-glucose. dTDP-glucose <=> dTDP-4-oxo-6-deoxy-D-glucose + H2O (R06513, EC 4.2.1.46). Catalysed by dTDP-glucose 4,6-dehydratase: rfbB (H9K75_09020).
* (S)-4-Hydroxymandelate => 4-Hydroxyphenylglyoxylate. (S)-4-Hydroxymandelate + Oxygen <=> 4-Hydroxyphenylglyoxylate + Hydrogen peroxide (R06633, EC 1.1.3.46). Catalysed by 4-hydroxymandelate oxidase: H9K75_17485.
